Transport, Inner Membrane in Desulfitobacterium dichloroeliminans LMG P 21439
Subsystem of EMBL GEMs Desulfitobacterium dichloroeliminans LMG P 21439, a genome-scale metabolic model of Desulfitobacterium dichloroeliminans LMG P 21439. It holds 99 reactions and 43 genes.
The model file names no subsystems; reactions are grouped by the subsystem or pathway that their identifiers have in BiGG, VMH, KEGG or MetaCyc, so a group may be only a fragment of its pathway.

1. 1,2 diacylglycerol transport via flipping (periplasm to cytoplasm, n-C12:0) (12DGR120tipp)
   1,2-Diacyl-sn-glycerol (didodecanoyl, n-C12:0) [periplasm] -> 1,2-Diacyl-sn-glycerol (didodecanoyl, n-C12:0) [cytosol]

2. 1,2 diacylglycerol transport via flipping (periplasm to cytoplasm, n-C14:0) (12DGR140tipp)
   1,2-Diacyl-sn-glycerol (ditetradecanoyl, n-C14:0) [periplasm] -> 1,2-Diacyl-sn-glycerol (ditetradecanoyl, n-C14:0) [cytosol]

3. 1,2 diacylglycerol transport via flipping (periplasm to cytoplasm, n-C16:0) (12DGR160tipp)
   1,2-Diacyl-sn-glycerol (dihexadecanoyl, n-C16:0) [periplasm] -> 1,2-Diacyl-sn-glycerol (dihexadecanoyl, n-C16:0) [cytosol]

4. 1,2 diacylglycerol transport via flipping (periplasm to cytoplasm, n-C16:1) (12DGR161tipp)
   1,2-Diacyl-sn-glycerol (dihexadec-9-enoyl, n-C16:1) [periplasm] -> 1,2-Diacyl-sn-glycerol (dihexadec-9-enoyl, n-C16:1) [cytosol]

5. 1,2 diacylglycerol transport via flipping (periplasm to cytoplasm, n-C18:0) (12DGR180tipp)
   1,2-Diacyl-sn-glycerol (dioctadecanoyl, n-C18:0) [periplasm] -> 1,2-Diacyl-sn-glycerol (dioctadecanoyl, n-C18:0) [cytosol]

6. 1,2 diacylglycerol transport via flipping (periplasm to cytoplasm, n-C18:1) (12DGR181tipp)
   1,2-Diacyl-sn-glycerol (dioctadec-11-enoyl, n-C18:1) [periplasm] -> 1,2-Diacyl-sn-glycerol (dioctadec-11-enoyl, n-C18:1) [cytosol]

7. 2-Acyl-sn-glycero-3-phosphoglycerol (n-C12:0) transporter via facilitated diffusion (periplasm) (2AGPG120tipp)
   2-Acyl-sn-glycero-3-phosphoglycerol (n-C12:0) [periplasm] -> 2-Acyl-sn-glycero-3-phosphoglycerol (n-C12:0) [cytosol]

8. 2-Acyl-sn-glycero-3-phosphoglycerol (n-C14:0) transporter via facilitated diffusion (periplasm) (2AGPG140tipp)
   2-Acyl-sn-glycero-3-phosphoglycerol (n-C14:0) [periplasm] -> 2-Acyl-sn-glycero-3-phosphoglycerol (n-C14:0) [cytosol]

9. 2-Acyl-sn-glycero-3-phosphoglycerol (n-C16:0) transporter via facilitated diffusion (periplasm) (2AGPG160tipp)
   2-Acyl-sn-glycero-3-phosphoglycerol (n-C16:0) [periplasm] -> 2-Acyl-sn-glycero-3-phosphoglycerol (n-C16:0) [cytosol]

10. 2-Acyl-sn-glycero-3-phosphoglycerol (n-C18:0) transporter via facilitated diffusion (periplasm) (2AGPG180tipp)
   2-Acyl-sn-glycero-3-phosphoglycerol (n-C18:0) [periplasm] -> 2-Acyl-sn-glycero-3-phosphoglycerol (n-C18:0) [cytosol]

11. 2-Acyl-sn-glycero-3-phosphoglycerol (n-C18:1) transporter via facilitated diffusion (periplasm) (2AGPG181tipp)
   2-Acyl-sn-glycero-3-phosphoglycerol (n-C18:1) [periplasm] -> 2-Acyl-sn-glycero-3-phosphoglycerol (n-C18:1) [cytosol]

12. 2DHGLCNkt tpp (2DHGLCNkt_tpp)
   H+ [periplasm] + 2-Dehydro-D-gluconate [periplasm] -> H+ [cytosol] + 2-Dehydro-D-gluconate [cytosol]

13. H+/Isovalerate symport (periplasm) (3MBt2pp)
   H+ [periplasm] + 3-Methylbutanoic acid [periplasm] -> H+ [cytosol] + 3-Methylbutanoic acid [cytosol]

14. O-Acetyl-L-serine export via facilitated transport (ACSERtpp)
   O-Acetyl-L-serine [cytosol] -> O-Acetyl-L-serine [periplasm]
   Genes: WP_015260834.1

15. Adenine transport via proton symport (reversible) (periplasm) (ADEt2rpp)
   Adenine [periplasm] + H+ [periplasm] <-> Adenine [cytosol] + H+ [cytosol]
   Genes: WP_015263194.1

16. D-alanyl-D-alanine (DalaDala) transport via ABC system (periplasm) (ALAALAabcpp)
   ATP [cytosol] + H2O [cytosol] + D-Alanyl-D-alanine [periplasm] -> ADP [cytosol] + D-Alanyl-D-alanine [cytosol] + H+ [cytosol] + Phosphate [cytosol]
   Genes: WP_015261019.1 and WP_015261021.1 and WP_015261022.1 and WP_015261023.1 and WP_041219647.1

17. Arsenite transporter via sodium antiport (periplasm) (ASO3t4pp)
   Arsenite [cytosol] + Sodium [periplasm] -> Sodium [cytosol] + Arsenite [periplasm]
   Genes: WP_015261486.1

18. L-aspartate transport in via proton symport (periplasm) (ASPt2pp)
   L-Aspartate [periplasm] + H+ [periplasm] -> L-Aspartate [cytosol] + H+ [cytosol]
   Genes: WP_015260762.1

19. Butanol transport via proton symport (periplasm) (BTOHt2rpp)
   H+ [periplasm] + Butanol [periplasm] <-> H+ [cytosol] + Butanol [cytosol]

20. Butanesulfonate transport via ABC system (periplasm) (BUTSO3abcpp)
   ATP [cytosol] + H2O [cytosol] + Butanesulfonate [periplasm] -> ADP [cytosol] + Butanesulfonate [cytosol] + H+ [cytosol] + Phosphate [cytosol]
   Genes: (WP_015261606.1 and WP_015261608.1 and WP_041219288.1) or (WP_015261606.1 and WP_015262257.1 and WP_015263340.1)

21. Benzoate transport in via proton symport (periplasm) (BZt1pp)
   H+ [periplasm] + Benzoate [periplasm] -> H+ [cytosol] + Benzoate [cytosol]
   Genes: WP_015261735.1

22. L-Cysteinylglycine (Cys-Gly) transport via ABC system (periplasm) (CGLYabcpp)
   ATP [cytosol] + H2O [cytosol] + Cys-Gly [periplasm] -> ADP [cytosol] + Cys-Gly [cytosol] + H+ [cytosol] + Phosphate [cytosol]
   Genes: WP_015261019.1 and WP_015261021.1 and WP_015261022.1 and WP_015261023.1 and WP_041219647.1

23. CO2 transporter via diffusion (periplasm) (CO2tpp)
   CO2 [periplasm] <-> CO2 [cytosol]
   Genes: none (spontaneous)

24. D-lactate transport via proton symport (periplasm) (D_LACt2pp)
   H+ [periplasm] + D-Lactate [periplasm] <-> H+ [cytosol] + D-Lactate [cytosol]
   Genes: WP_015262758.1

25. Ethanesulfonate transport via ABC system (periplasm) (ETHSO3abcpp)
   ATP [cytosol] + H2O [cytosol] + Ethanesulfonate [periplasm] -> ADP [cytosol] + Ethanesulfonate [cytosol] + H+ [cytosol] + Phosphate [cytosol]
   Genes: (WP_015261606.1 and WP_015261608.1 and WP_041219288.1) or (WP_015261606.1 and WP_015262257.1 and WP_015263340.1)

26. Ethanol reversible transport via diffusion (periplasm) (ETOHtrpp)
   Ethanol [periplasm] <-> Ethanol [cytosol]
   Genes: none (spontaneous)

27. Fatty-acid--CoA ligase (isobutanoate transport via vectoral Co-A coupling) (FACOAL40It2pp)
   ATP [cytosol] + CoA [cytosol] + H+ [periplasm] + Isobutyrate [periplasm] -> AMP [cytosol] + H+ [cytosol] + Diphosphate [cytosol] + Isobutyryl-CoA [cytosol]
   Genes: WP_015263551.1

28. Fatty-acid--CoA ligase (butanoate transport via vectoral Co-A coupling) (FACOAL40t2pp)
   ATP [cytosol] + CoA [cytosol] + Butyrate (n-C4:0) [periplasm] + H+ [periplasm] -> AMP [cytosol] + Butanoyl-CoA [cytosol] + H+ [cytosol] + Diphosphate [cytosol]
   Genes: WP_015263551.1

29. Fatty-acid--CoA ligase (isovalerate transport via vectoral Co-A coupling) (FACOAL50It2pp)
   ATP [cytosol] + CoA [cytosol] + H+ [periplasm] + 3-Methylbutanoic acid [periplasm] -> AMP [cytosol] + H+ [cytosol] + Diphosphate [cytosol] + Isovaleryl-CoA [cytosol]
   Genes: WP_015263551.1

30. Iron (II) transport via ABC system (GTP) (periplasm) (FE2Gabcpp)
   GTP [cytosol] + H2O [cytosol] + Fe2+ [periplasm] -> Fe2+ [cytosol] + GDP [cytosol] + H+ [cytosol] + Phosphate [cytosol]
   Genes: WP_015261886.1

31. Iron (III) transport via ABC system (GTP) (periplasm) (FE3Gabcpp)
   GTP [cytosol] + H2O [cytosol] + Fe3+ [periplasm] -> Fe3+ [cytosol] + GDP [cytosol] + H+ [cytosol] + Phosphate [cytosol]
   Genes: WP_015261886.1

32. D-galacturonate transport via proton symport, reversible (periplasm) (GALURt2rpp)
   D-Galacturonate [periplasm] + H+ [periplasm] <-> D-Galacturonate [cytosol] + H+ [cytosol]
   Genes: WP_015260887.1

33. D-gluconate transport via proton symport, reversible (periplasm) (GLCNt2rpp)
   D-Gluconate [periplasm] + H+ [periplasm] <-> D-Gluconate [cytosol] + H+ [cytosol]

34. D-glucuronate transport via proton symport, reversible (periplasm) (GLCURt2rpp)
   D-Glucuronate [periplasm] + H+ [periplasm] <-> D-Glucuronate [cytosol] + H+ [cytosol]
   Genes: WP_015260887.1

35. L-glutamate transport via proton symport, reversible (periplasm) (GLUt2rpp)
   L-Glutamate [periplasm] + H+ [periplasm] <-> L-Glutamate [cytosol] + H+ [cytosol]
   Genes: WP_015260762.1

36. Glycerol-3-phosphate : phosphate antiporter (periplasm) (GLYC3Pt6pp)
   Phosphate [cytosol] + Glycerol 3-phosphate [periplasm] -> Glycerol 3-phosphate [cytosol] + Phosphate [periplasm]

37. Glycolate transport via proton symport, reversible (periplasm) (GLYCLTt2rpp)
   Glycolate [periplasm] + H+ [periplasm] <-> Glycolate [cytosol] + H+ [cytosol]
   Genes: WP_015262758.1

38. Glycerol transport via channel (periplasm) (GLYCtpp)
   Glycerol [cytosol] <-> Glycerol [periplasm]
   Genes: none (spontaneous)

39. Glutathione export via ABC system (cytoplasm to periplasm) (GTHRDabc2pp)
   ATP [cytosol] + Reduced glutathione [cytosol] + H2O [cytosol] -> ADP [cytosol] + H+ [cytosol] + Phosphate [cytosol] + Reduced glutathione [periplasm]
   Genes: WP_015262399.1

40. H2O transport via diffusion (periplasm) (H2Otpp)
   H2O [periplasm] <-> H2O [cytosol]
   Genes: none (spontaneous)

41. Hydrogen transport diffusion (periplasm) (H2tpp)
   H2 [periplasm] <-> H2 [cytosol]
   Genes: none (spontaneous)

42. L-isoleucine transport via ABC system (periplasm) (ILEabcpp)
   ATP [cytosol] + H2O [cytosol] + L-Isoleucine [periplasm] -> ADP [cytosol] + H+ [cytosol] + L-Isoleucine [cytosol] + Phosphate [cytosol]
   Genes: (WP_015263002.1 and WP_015263414.1 and WP_015263840.1 and WP_015263841.1 and WP_015263842.1) or (WP_015263002.1 and WP_015263839.1 and WP_015263840.1 and WP_015263841.1 and WP_015263842.1)

43. Isethionate transport via ABC system (periplasm) (ISETACabcpp)
   ATP [cytosol] + H2O [cytosol] + Isethionic acid [periplasm] -> ADP [cytosol] + H+ [cytosol] + Isethionic acid [cytosol] + Phosphate [cytosol]
   Genes: (WP_015261606.1 and WP_015261608.1 and WP_041219288.1) or (WP_015261606.1 and WP_015262257.1 and WP_015263340.1)

44. L-leucine transport via ABC system (periplasm) (LEUabcpp)
   ATP [cytosol] + H2O [cytosol] + L-Leucine [periplasm] -> ADP [cytosol] + H+ [cytosol] + L-Leucine [cytosol] + Phosphate [cytosol]
   Genes: (WP_015263839.1 and WP_015263840.1 and WP_015263841.1 and WP_015263842.1) or (WP_015263002.1 and WP_015263414.1 and WP_015263840.1 and WP_015263841.1 and WP_015263842.1) or (WP_015263002.1 and WP_015263839.1 and WP_015263840.1 and WP_015263841.1 and WP_015263842.1)

45. Lipoate transport via proton symport (periplasm) (LIPOt2pp)
   H+ [periplasm] + Lipoate [periplasm] -> H+ [cytosol] + Lipoate [cytosol]

46. L-lactate reversible transport via proton symport (periplasm) (L_LACt2rpp)
   H+ [periplasm] + L-Lactate [periplasm] <-> H+ [cytosol] + L-Lactate [cytosol]
   Genes: WP_015262758.1

47. L-lysine transport via ABC system (periplasm) (LYSabcpp), EC 3.6.3.21
   ATP [cytosol] + H2O [cytosol] + L-Lysine [periplasm] -> ADP [cytosol] + H+ [cytosol] + L-Lysine [cytosol] + Phosphate [cytosol]
   Genes: WP_015263750.1 and WP_015263751.1

48. Melibiose transport in via antiport (periplasm) (MELIBt3ipp)
   Melibiose [cytosol] + H+ [periplasm] -> H+ [cytosol] + Melibiose [periplasm]
   Genes: WP_015261264.1

49. Methanol reversible transport via diffusion (periplasm) (MEOHtrpp)
   Methanol [periplasm] <-> Methanol [cytosol]
   Genes: none (spontaneous)

50. Methanesulfonate transport via ABC system (periplasm) (MSO3abcpp)
   ATP [cytosol] + H2O [cytosol] + Methanesulfonate [periplasm] -> ADP [cytosol] + H+ [cytosol] + Methanesulfonate [cytosol] + Phosphate [cytosol]
   Genes: (WP_015261606.1 and WP_015261608.1 and WP_041219288.1) or (WP_015261606.1 and WP_015262257.1 and WP_015263340.1)

51. Nitrate transport in via proton symport (periplasm) (NO3t2pp)
   H+ [periplasm] + Nitrate [periplasm] -> H+ [cytosol] + Nitrate [cytosol]

52. Oxalate:Formate antiporter (periplasm) (OXFOt4pp)
   Formate [cytosol] + Oxalate [periplasm] <-> Oxalate [cytosol] + Formate [periplasm]
   Genes: WP_015261029.1

53. Phosphatidate transport via ABC system (n-C12:0, periplasm) (PA120abcpp)
   ATP [cytosol] + H2O [cytosol] + 1,2-didodecanoyl-sn-glycerol 3-phosphate [cytosol] -> ADP [cytosol] + H+ [cytosol] + Phosphate [cytosol] + 1,2-didodecanoyl-sn-glycerol 3-phosphate [periplasm]
   Genes: WP_015262115.1

54. Phosphatidate transport via ABC system (n-C14:0, periplasm) (PA140abcpp)
   ATP [cytosol] + H2O [cytosol] + 1,2-ditetradecanoyl-sn-glycerol 3-phosphate [cytosol] -> ADP [cytosol] + H+ [cytosol] + Phosphate [cytosol] + 1,2-ditetradecanoyl-sn-glycerol 3-phosphate [periplasm]
   Genes: WP_015262115.1

55. Phosphatidate transport via ABC system (n-C14:1, periplasm) (PA141abcpp)
   ATP [cytosol] + H2O [cytosol] + 1,2-ditetradec-7-enoyl-sn-glycerol 3-phosphate [cytosol] -> ADP [cytosol] + H+ [cytosol] + Phosphate [cytosol] + 1,2-ditetradec-7-enoyl-sn-glycerol 3-phosphate [periplasm]
   Genes: WP_015262115.1

56. Phosphatidate transport via ABC system (n-C16:0, periplasm) (PA160abcpp)
   ATP [cytosol] + H2O [cytosol] + 1,2-dihexadecanoyl-sn-glycerol 3-phosphate [cytosol] -> ADP [cytosol] + H+ [cytosol] + Phosphate [cytosol] + 1,2-dihexadecanoyl-sn-glycerol 3-phosphate [periplasm]
   Genes: WP_015262115.1

57. Phosphatidate transport via ABC system (n-C16:1, periplasm) (PA161abcpp)
   ATP [cytosol] + H2O [cytosol] + 1,2-dihexadec-9-enoyl-sn-glycerol 3-phosphate [cytosol] -> ADP [cytosol] + H+ [cytosol] + Phosphate [cytosol] + 1,2-dihexadec-9-enoyl-sn-glycerol 3-phosphate [periplasm]
   Genes: WP_015262115.1

58. Phosphatidate transport via ABC system (n-C18:0, periplasm) (PA180abcpp)
   ATP [cytosol] + H2O [cytosol] + 1,2-dioctadecanoyl-sn-glycerol 3-phosphate [cytosol] -> ADP [cytosol] + H+ [cytosol] + Phosphate [cytosol] + 1,2-dioctadecanoyl-sn-glycerol 3-phosphate [periplasm]
   Genes: WP_015262115.1

59. Phosphatidate transport via ABC system (n-C18:1, periplasm) (PA181abcpp)
   ATP [cytosol] + H2O [cytosol] + 1,2-dioctadec-11-enoyl-sn-glycerol 3-phosphate [cytosol] -> ADP [cytosol] + H+ [cytosol] + Phosphate [cytosol] + 1,2-dioctadec-11-enoyl-sn-glycerol 3-phosphate [periplasm]
   Genes: WP_015262115.1

60. Phosphatidylethanolamine transport via ABC system (n-C12:0, periplasm) (PE120abcpp)
   ATP [cytosol] + H2O [cytosol] + Phosphatidylethanolamine (didodecanoyl, n-C12:0) [cytosol] -> ADP [cytosol] + H+ [cytosol] + Phosphate [cytosol] + Phosphatidylethanolamine (didodecanoyl, n-C12:0) [periplasm]
   Genes: WP_015262115.1

61. Phosphatidylethanolamine transport via ABC system (n-C14:0, periplasm) (PE140abcpp)
   ATP [cytosol] + H2O [cytosol] + Phosphatidylethanolamine (ditetradecanoyl, n-C14:0) [cytosol] -> ADP [cytosol] + H+ [cytosol] + Phosphate [cytosol] + Phosphatidylethanolamine (ditetradecanoyl, n-C14:0) [periplasm]
   Genes: WP_015262115.1

62. Phosphatidylethanolamine transport via ABC system (n-C14:1, periplasm) (PE141abcpp)
   ATP [cytosol] + H2O [cytosol] + Phosphatidylethanolamine (ditetradec-7-enoyl, n-C14:1) [cytosol] -> ADP [cytosol] + H+ [cytosol] + Phosphate [cytosol] + Phosphatidylethanolamine (ditetradec-7-enoyl, n-C14:1) [periplasm]
   Genes: WP_015262115.1

63. Phosphatidylethanolamine transport via ABC system (n-C16:0, periplasm) (PE160abcpp)
   ATP [cytosol] + H2O [cytosol] + Phosphatidylethanolamine (dihexadecanoyl, n-C16:0) [cytosol] -> ADP [cytosol] + H+ [cytosol] + Phosphate [cytosol] + Phosphatidylethanolamine (dihexadecanoyl, n-C16:0) [periplasm]
   Genes: WP_015262115.1

64. Phosphatidylethanolamine transport via ABC system (n-C16:1, periplasm) (PE161abcpp)
   ATP [cytosol] + H2O [cytosol] + Phosphatidylethanolamine (dihexadec-9enoyl, n-C16:1) [cytosol] -> ADP [cytosol] + H+ [cytosol] + Phosphate [cytosol] + Phosphatidylethanolamine (dihexadec-9enoyl, n-C16:1) [periplasm]
   Genes: WP_015262115.1

65. Phosphatidylethanolamine transport via ABC system (n-C18:0, periplasm) (PE180abcpp)
   ATP [cytosol] + H2O [cytosol] + Phosphatidylethanolamine (dioctadecanoyl, n-C18:0) [cytosol] -> ADP [cytosol] + H+ [cytosol] + Phosphate [cytosol] + Phosphatidylethanolamine (dioctadecanoyl, n-C18:0) [periplasm]
   Genes: WP_015262115.1

66. Phosphatidylethanolamine transport via ABC system (n-C18:1, periplasm) (PE181abcpp)
   ATP [cytosol] + H2O [cytosol] + Phosphatidylethanolamine (dioctadec-11-enoyl, n-C18:1) [cytosol] -> ADP [cytosol] + H+ [cytosol] + Phosphate [cytosol] + Phosphatidylethanolamine (dioctadec-11-enoyl, n-C18:1) [periplasm]
   Genes: WP_015262115.1

67. Phosphatidylglycerol transport via ABC system (n-C12:0, periplasm) (PG120abcpp)
   ATP [cytosol] + H2O [cytosol] + Phosphatidylglycerol (didodecanoyl, n-C12:0) [cytosol] -> ADP [cytosol] + H+ [cytosol] + Phosphate [cytosol] + Phosphatidylglycerol (didodecanoyl, n-C12:0) [periplasm]
   Genes: WP_015262115.1

68. Phosphatidylglycerol transport via ABC system (n-C14:0, periplasm) (PG140abcpp)
   ATP [cytosol] + H2O [cytosol] + Phosphatidylglycerol (ditetradecanoyl, n-C14:0) [cytosol] -> ADP [cytosol] + H+ [cytosol] + Phosphate [cytosol] + Phosphatidylglycerol (ditetradecanoyl, n-C14:0) [periplasm]
   Genes: WP_015262115.1

69. Phosphatidylglycerol transport via ABC system (n-C16:0, periplasm) (PG160abcpp)
   ATP [cytosol] + H2O [cytosol] + Phosphatidylglycerol (dihexadecanoyl, n-C16:0) [cytosol] -> ADP [cytosol] + H+ [cytosol] + Phosphate [cytosol] + Phosphatidylglycerol (dihexadecanoyl, n-C16:0) [periplasm]
   Genes: WP_015262115.1

70. Phosphatidylglycerol transport via ABC system (n-C16:1, periplasm) (PG161abcpp)
   ATP [cytosol] + H2O [cytosol] + Phosphatidylglycerol (dihexadec-9-enoyl, n-C16:1) [cytosol] -> ADP [cytosol] + H+ [cytosol] + Phosphate [cytosol] + Phosphatidylglycerol (dihexadec-9-enoyl, n-C16:1) [periplasm]
   Genes: WP_015262115.1

71. Phosphatidylglycerol transport via ABC system (n-C18:0, periplasm) (PG180abcpp)
   ATP [cytosol] + H2O [cytosol] + Phosphatidylglycerol (dioctadecanoyl, n-C18:0) [cytosol] -> ADP [cytosol] + H+ [cytosol] + Phosphate [cytosol] + Phosphatidylglycerol (dioctadecanoyl, n-C18:0) [periplasm]
   Genes: WP_015262115.1

72. Phosphatidylglycerol transport via ABC system (n-C18:1, periplasm) (PG181abcpp)
   ATP [cytosol] + H2O [cytosol] + Phosphatidylglycerol (dioctadec-11-enoyl, n-C18:1) [cytosol] -> ADP [cytosol] + H+ [cytosol] + Phosphate [cytosol] + Phosphatidylglycerol (dioctadec-11-enoyl, n-C18:1) [periplasm]
   Genes: WP_015262115.1

73. Phosphatidylglycerophosphate transport via ABC system (n-C12:0, periplasm) (PGP120abcpp)
   ATP [cytosol] + H2O [cytosol] + Phosphatidylglycerophosphate (didodecanoyl, n-C12:0) [cytosol] -> ADP [cytosol] + H+ [cytosol] + Phosphate [cytosol] + Phosphatidylglycerophosphate (didodecanoyl, n-C12:0) [periplasm]
   Genes: WP_015262115.1

74. Phosphatidylglycerophosphate transport via ABC system (n-C14:0, periplasm) (PGP140abcpp)
   ATP [cytosol] + H2O [cytosol] + Phosphatidylglycerophosphate (ditetradecanoyl, n-C14:0) [cytosol] -> ADP [cytosol] + H+ [cytosol] + Phosphate [cytosol] + Phosphatidylglycerophosphate (ditetradecanoyl, n-C14:0) [periplasm]
   Genes: WP_015262115.1

75. Phosphatidylglycerophosphate transport via ABC system (n-C16:0, periplasm) (PGP160abcpp)
   ATP [cytosol] + H2O [cytosol] + Phosphatidylglycerophosphate (dihexadecanoyl, n-C16:0) [cytosol] -> ADP [cytosol] + H+ [cytosol] + Phosphate [cytosol] + Phosphatidylglycerophosphate (dihexadecanoyl, n-C16:0) [periplasm]
   Genes: WP_015262115.1

76. Phosphatidylglycerophosphate transport via ABC system (n-C16:1, periplasm) (PGP161abcpp)
   ATP [cytosol] + H2O [cytosol] + Phosphatidylglycerophosphate (dihexadec-9-enoyl, n-C16:1) [cytosol] -> ADP [cytosol] + H+ [cytosol] + Phosphate [cytosol] + Phosphatidylglycerophosphate (dihexadec-9-enoyl, n-C16:1) [periplasm]
   Genes: WP_015262115.1

77. Phosphatidylglycerophosphate transport via ABC system (n-C18:0, periplasm) (PGP180abcpp)
   ATP [cytosol] + H2O [cytosol] + Phosphatidylglycerophosphate (dioctadecanoyl, n-C18:0) [cytosol] -> ADP [cytosol] + H+ [cytosol] + Phosphate [cytosol] + Phosphatidylglycerophosphate (dioctadecanoyl, n-C18:0) [periplasm]
   Genes: WP_015262115.1

78. Phosphatidylglycerophosphate transport via ABC system (n-C18:1, periplasm) (PGP181abcpp)
   ATP [cytosol] + H2O [cytosol] + Phosphatidylglycerophosphate (dioctadec-11-enoyl, n-C18:1) [cytosol] -> ADP [cytosol] + H+ [cytosol] + Phosphate [cytosol] + Phosphatidylglycerophosphate (dioctadec-11-enoyl, n-C18:1) [periplasm]
   Genes: WP_015262115.1

79. Protoheme transport via ABC system (periplasm) (PHEMEabcpp), EC 3.6.3.41
   ATP [cytosol] + H2O [cytosol] + Protoheme [cytosol] -> ADP [cytosol] + H+ [cytosol] + Phosphate [cytosol] + Protoheme [periplasm]
   Genes: WP_015262913.1 and WP_015262915.1 and WP_015262916.1

80. Inorganic diphosphatase (one proton translocation) (periplasm) (PPA_1pp), EC 3.6.1.1
   H2O [cytosol] + Diphosphate [cytosol] -> 2 Phosphate [cytosol] + H+ [periplasm]
   Genes: WP_015263715.1

81. H+/Propionate symporter (periplasm) (PPAt2pp)
   H+ [periplasm] + Propionate (n-C3:0) [periplasm] -> H+ [cytosol] + Propionate (n-C3:0) [cytosol]

82. L-serine reversible transport via proton symport (periplasm) (SERt2rpp)
   H+ [periplasm] + L-Serine [periplasm] <-> H+ [cytosol] + L-Serine [cytosol]

83. L-serine via sodium symport (periplasm) (SERt4pp)
   Sodium [periplasm] + L-Serine [periplasm] -> Sodium [cytosol] + L-Serine [cytosol]
   Genes: WP_015262253.1

84. Spermidine transport out via proton antiport (periplasm) (SPMDt3pp)
   Spermidine [cytosol] + H+ [periplasm] -> H+ [cytosol] + Spermidine [periplasm]
   Genes: WP_015262083.1 and WP_083879829.1

85. Sulfoacetate transport via ABC system (periplasm) (SULFACabcpp)
   ATP [cytosol] + H2O [cytosol] + Sulfoacetate [periplasm] -> ADP [cytosol] + H+ [cytosol] + Phosphate [cytosol] + Sulfoacetate [cytosol]
   Genes: (WP_015261606.1 and WP_015261608.1 and WP_041219288.1) or (WP_015261606.1 and WP_015262257.1 and WP_015263340.1)

86. L-threonine transport via ABC system (periplasm) (THRabcpp)
   ATP [cytosol] + H2O [cytosol] + L-Threonine [periplasm] -> ADP [cytosol] + H+ [cytosol] + Phosphate [cytosol] + L-Threonine [cytosol]
   Genes: (WP_015263002.1 and WP_015263414.1 and WP_015263840.1 and WP_015263841.1 and WP_015263842.1) or (WP_015263002.1 and WP_015263839.1 and WP_015263840.1 and WP_015263841.1 and WP_015263842.1)

87. L-threonine reversible transport via proton symport (periplasm) (THRt2rpp)
   H+ [periplasm] + L-Threonine [periplasm] <-> H+ [cytosol] + L-Threonine [cytosol]

88. L-threonine  via sodium symport (periplasm) (THRt4pp)
   Sodium [periplasm] + L-Threonine [periplasm] -> Sodium [cytosol] + L-Threonine [cytosol]
   Genes: WP_015262253.1

89. L-valine transport via ABC system (periplasm) (VALabcpp)
   ATP [cytosol] + H2O [cytosol] + L-Valine [periplasm] -> ADP [cytosol] + H+ [cytosol] + Phosphate [cytosol] + L-Valine [cytosol]
   Genes: (WP_015263002.1 and WP_015263414.1 and WP_015263840.1 and WP_015263841.1 and WP_015263842.1) or (WP_015263002.1 and WP_015263839.1 and WP_015263840.1 and WP_015263841.1 and WP_015263842.1)

90. L-arabinose transport via proton symport (periplasm) (ARBt2rpp)
   L-Arabinose [periplasm] + H+ [periplasm] <-> L-Arabinose [cytosol] + H+ [cytosol]

91. L-arabinose transport via proton antiport (periplasm) (ARBt3ipp)
   L-Arabinose [cytosol] + H+ [periplasm] -> H+ [cytosol] + L-Arabinose [periplasm]
   Genes: WP_015261264.1

92. Arsenate reversible transport via symport (periplasm) (ASO4rt2rpp)
   H+ [periplasm] + Arsenate [periplasm] <-> Arsenate [cytosol] + H+ [cytosol]
   Genes: WP_015263437.1

93. Arsenate transporter via sodium antiport (periplasm) (ASO4t4pp)
   Arsenate [cytosol] + Sodium [periplasm] -> Sodium [cytosol] + Arsenate [periplasm]
   Genes: WP_015261486.1

94. L-cysteine uptake via ABC system (periplasm) (CYSabcpp), EC 3.6.3.21
   ATP [cytosol] + H2O [cytosol] + L-Cysteine [periplasm] -> ADP [cytosol] + L-Cysteine [cytosol] + H+ [cytosol] + Phosphate [cytosol]
   Genes: WP_015263640.1 and WP_015263750.1 and WP_015263751.1

95. L-cysteine export via facilitated transport (CYStpp)
   L-Cysteine [cytosol] -> L-Cysteine [periplasm]
   Genes: WP_015260834.1

96. Indole transport via proton symport, irreversible (periplasm) (INDOLEt2pp)
   H+ [cytosol] + Indole [cytosol] -> H+ [periplasm] + Indole [periplasm]
   Genes: WP_015262644.1 or WP_041219547.1 or (WP_015262643.1 and WP_041219547.1)

97. Indole transport via proton symport, reversible (periplasm) (INDOLEt2rpp)
   H+ [periplasm] + Indole [periplasm] <-> H+ [cytosol] + Indole [cytosol]

98. Lactose transport via proton aniport (periplasm) (LCTSt3ipp)
   Lactose [cytosol] + H+ [periplasm] -> H+ [cytosol] + Lactose [periplasm]
   Genes: WP_015261264.1

99. Lactose transport via proton symport (periplasm) (LCTStpp)
   H+ [periplasm] + Lactose [periplasm] <-> H+ [cytosol] + Lactose [cytosol]